Chloroalkane and chloroalkene degradation - Bacillus carboniphilus
KEGG pathway bcao00625
Organism: Bacillus carboniphilus (Prokaryotes > Bacteria > Bacilli > Bacillus)
Genes are placed on KEGG's reference pathway by orthology. The organism may not use every step.
Class: Metabolism > Xenobiotics biodegradation and metabolism

Reactions:
Chloroacetaldehyde => Chloroacetic acid. Chloroacetaldehyde + NAD+ + H2O <=> Chloroacetic acid + NADH + H+ (R05286, EC 1.2.1.3). Catalysed by aldehyde dehydrogenase (NAD+): LC087_10120.
Chloroacetic acid => Glycolate. Chloroacetic acid + H2O <=> Glycolate + Hydrochloric acid (R05287, EC 3.8.1.2). Catalysed by 2-haloacid dehalogenase: LC087_15640.
trans-3-Chloro-2-propene-1-ol => trans-3-Chloroallyl aldehyde. trans-3-Chloro-2-propene-1-ol + NAD+ <=> trans-3-Chloroallyl aldehyde + NADH + H+ (R05233, EC 1.1.1.1). Catalysed by acetaldehyde dehydrogenase / alcohol dehydrogenase: adhE (LC087_17380).
trans-3-Chloroallyl aldehyde => trans-3-Chloroacrylic acid. trans-3-Chloroallyl aldehyde + H2O <=> trans-3-Chloroacrylic acid + 2 H+ (R05237, EC 1.2.1.3). Catalysed by aldehyde dehydrogenase (NAD+): LC087_10120.
cis-3-Chloro-2-propene-1-ol => cis-3-Chloroallyl aldehyde. cis-3-Chloro-2-propene-1-ol + NAD+ <=> cis-3-Chloroallyl aldehyde + NADH + H+ (R05234, EC 1.1.1.1). Catalysed by acetaldehyde dehydrogenase / alcohol dehydrogenase: adhE.
cis-3-Chloroallyl aldehyde => cis-3-Chloroacrylic acid. cis-3-Chloroallyl aldehyde + H2O <=> cis-3-Chloroacrylic acid + 2 H+ (R05238, EC 1.2.1.3). Catalysed by aldehyde dehydrogenase (NAD+): LC087_10120.
